# Tfg
Organism: Rattus norvegicus (translated from human by orthology)
Modification: phosphorylation

Substrates and sites (the sources may list a subunit or partner of the modifying enzyme):
1. Shc1: Tyr313 [KEA; PMID 10482988, 10764799, 10816433, 10896916, 10921922, 11075717, 12237775, 12522270, 15592455, 8610109, 8702728, 9121430, 9446569, 9685404, 9710204, 9741627, 9927207]; Tyr423 [KEA; PMID 10482988, 10764799, 10816433, 10896916, 10921922, 11075717, 12237775, 12522270, 15592455, 8610109, 8702728, 9121430, 9446569, 9685404, 9710204, 9741627, 9927207]